A KEGG organism pathway
Organism: Castellaniella ginsengisoli (Prokaryotes > Bacteria > Betaproteobacteria > Castellaniella)
The steps and any description are KEGG's general ones. This genome's genes are matched to them by orthology.

[Reactions]
  L-Asparagine => L-Aspartate. L-Asparagine + H2O <=> L-Aspartate + Ammonia (R00485, EC 3.5.1.1). Catalysed by L-asparaginase: ABRZ00_03845.
  3-Cyano-L-alanine => gamma-Glutamyl-beta-cyanoalanine. 3-Cyano-L-alanine + L-Glutamate <=> gamma-Glutamyl-beta-cyanoalanine + H2O (R03970, EC 2.3.2.2). Catalysed by gamma-glutamyltranspeptidase / glutathione hydrolase: ggt (ABRZ00_05530).
  3-Aminopropiononitrile => gamma-Glutamyl-beta-aminopropiononitrile. 3-Aminopropiononitrile + L-Glutamate <=> gamma-Glutamyl-beta-aminopropiononitrile + H2O (R03971, EC 2.3.2.2). Catalysed by gamma-glutamyltranspeptidase / glutathione hydrolase: ggt.
  Glycine <=> L-Serine. 5,10-Methylenetetrahydrofolate + Glycine + H2O <=> Tetrahydrofolate + L-Serine (R00945, EC 2.1.2.1). Catalysed by glycine hydroxymethyltransferase: glyA (ABRZ00_06780).

The pathway described above: Cyanoamino acid metabolism - Castellaniella ginsengisoli
KEGG pathway cgin00460
Class: Metabolism > Metabolism of other amino acids
